A KEGG organism pathway
Organism: Nitrosomonas ureae (Prokaryotes > Bacteria > Betaproteobacteria > Nitrosomonas)
The steps and any description are KEGG's general ones. This genome's genes are matched to them by orthology.

Reactions
D-Glucose 1-phosphate => dTDP-glucose. dTTP + D-Glucose 1-phosphate <=> Diphosphate + dTDP-glucose (R02328, EC 2.7.7.24). Catalysed by glucose-1-phosphate thymidylyltransferase: ATY38_04175.
dTDP-glucose => dTDP-4-oxo-6-deoxy-D-glucose. dTDP-glucose <=> dTDP-4-oxo-6-deoxy-D-glucose + H2O (R06513, EC 4.2.1.46). Catalysed by dTDP-glucose 4,6-dehydratase: ATY38_01375.

The pathway described above: Acarbose and validamycin biosynthesis - Nitrosomonas ureae
KEGG pathway nur00525
Class: Metabolism > Biosynthesis of other secondary metabolites
